Vitamin B2 metabolism in Streptococcus cristatus ATCC 51100
Subsystem of AGORA2 Streptococcus cristatus ATCC 51100, a genome-scale metabolic model of Streptococcus cristatus ATCC 51100, version 2.01. It holds 5 reactions and 5 genes.

reaction | equation | compartment | EC | gene rule | PMID
Ferroxidase | 4 Fe2+ + 4 H+ + O2 → 4 Fe3+ + 2 H2O | cytosol | 1.16.3.1 | g.3631.peg.1862 | -
GTP diphosphokinase | ATP + GTP → AMP + Guanosine 3-diphosphate 5-triphosphate + H+ | cytosol | 2.7.6.5 | g.3631.peg.1664 or g.3631.peg.153 | -
5-Nucleotidase (dTMP) | H2O + NMN → phosphate + N-Ribosylnicotinamide | cytosol | 3.1.3.35, 3.1.3.5, 3.1.3.89 | g.3631.peg.274 | -
Riboflavin Kinase | ATP + Riboflavin → ADP + FMN + H+ | cytosol | 2.7.1.26 | 889201.3.1448_19_17.peg | -
FMN Adenylyltransferase | ATP + FMN + H+ → FAD + Diphosphate | cytosol | 2.7.7.2 | 889201.3.1448_19_17.peg | -